Organism: Oropetium thomaeum
Source: MapMan bin assignment (PLAZA 5.0)

Lytic vacuole receptor (6):
Ot_Chr7_g10198 Ot_Chr2_g15663 Ot_Chr4_gn35020 Ot_Chr1_g26077 Ot_Chr6_gn37037 Ot_Chr2_g22134

Storage vacuole receptor (3):
Ot_Chr5_g03070, Ot_Chr7_g22458, Ot_Un89_g13661

Regulatory factor (4):
Ot_Chr1_g19104 Ot_Chr3_g12906 Ot_Chr5_g03633 Ot_Chr5_g05000

MapMan bin: Vesicle trafficking > post-Golgi trafficking > vacuolar protein sorting
Identifier: 22.3.3
Parent bin: Vesicle trafficking > post-Golgi trafficking
Child terms with annotated genes: Vesicle trafficking > post-Golgi trafficking > vacuolar protein sorting > lytic vacuole sorting receptor (VSR) (6); Vesicle trafficking > post-Golgi trafficking > vacuolar protein sorting > storage vacuole sorting receptor (RMR) (3); Vesicle trafficking > post-Golgi trafficking > vacuolar protein sorting > regulatory factor (COV1) (4)
